Cell cycle organisation > DNA replication > initiation > MCM8-9 auxiliary complex > component MCM8
Oryza brachyantha, MapMan bin assignment (PLAZA 5.0)

Identifier: 13.2.2.2.1
Parent bin: Cell cycle organisation > DNA replication > initiation > MCM8-9 auxiliary complex

Genes assigned to this bin (1):
- OB05G27070
